One subsystem of AGORA2 Lachnoanaerobaculum saburreum F0468, a genome-scale metabolic model of Lachnoanaerobaculum saburreum F0468, version 2.01: 140 reactions and 110 genes.
Reactions are grouped by the subsystem they have in other AGORA2 strains.

reaction | equation | compartment | EC | gene rule | PMID
Demand for ATP, Cytosolic | ATP + H2O -> ADP + H+ + phosphate | cytoplasm | - | - | -
DNA replication | -> DNA replication | cytoplasm | - | HMPREF9970_RS06885 and HMPREF9970_RS01845 and (HMPREF9970_RS06910 or HMPREF9970_RS03605) and unknown gene and HMPREF9970_RS04775 and HMPREF9970_RS09160 and (HMPREF9970_RS06170 or HMPREF9970_RS02340) and unknown gene and HMPREF9970_RS04605 and (HMPREF9970_RS06905 or HMPREF9970_RS03610) and (HMPREF9970_RS04470 or HMPREF9970_RS10930 or HMPREF9970_RS03825) and HMPREF9970_RS11785 and (HMPREF9970_RS13260 or HMPREF9970_RS01400) and HMPREF9970_RS07790 and HMPREF9970_RS06080 and HMPREF9970_RS06880 and unknown gene and (HMPREF9970_RS01050 or HMPREF9970_RS05565 or HMPREF9970_RS05120) and HMPREF9970_RS11575 and unknown gene and HMPREF9970_RS03530 and HMPREF9970_RS12730 and HMPREF9970_RS12735 | -
Protein biosynthesis | -> Protein biosynthesis | cytoplasm | - | HMPREF9970_RS06545 and HMPREF9970_RS01705 and unknown gene and HMPREF9970_RS14315 and HMPREF9970_RS09865 and HMPREF9970_RS06585 and HMPREF9970_RS06575 and HMPREF9970_RS06870 and HMPREF9970_RS11185 and HMPREF9970_RS06550 and HMPREF9970_RS06640 and HMPREF9970_RS01395 and HMPREF9970_RS06570 and HMPREF9970_RS11585 and (HMPREF9970_RS11400 or HMPREF9970_RS03365) and HMPREF9970_RS00955 and HMPREF9970_RS06490 and HMPREF9970_RS06610 and HMPREF9970_RS00645 and HMPREF9970_RS11675 and HMPREF9970_RS08915 and HMPREF9970_RS11210 and HMPREF9970_RS07820 and HMPREF9970_RS06510 and HMPREF9970_RS06505 and HMPREF9970_RS06500 and HMPREF9970_RS06580 and HMPREF9970_RS08175 and HMPREF9970_RS01405 and HMPREF9970_RS06595 and HMPREF9970_RS06600 and HMPREF9970_RS14335 and HMPREF9970_RS06560 and HMPREF9970_RS00680 and HMPREF9970_RS06800 and HMPREF9970_RS02920 and HMPREF9970_RS05825 and HMPREF9970_RS06635 and HMPREF9970_RS00920 and HMPREF9970_RS02320 and HMPREF9970_RS00725 and HMPREF9970_RS06515 and HMPREF9970_RS11670 and HMPREF9970_RS10455 and HMPREF9970_RS12055 and HMPREF9970_RS12060 and HMPREF9970_RS03405 and HMPREF9970_RS08405 and HMPREF9970_RS01700 and HMPREF9970_RS06615 and HMPREF9970_RS08395 and HMPREF9970_RS12010 and HMPREF9970_RS06565 and HMPREF9970_RS04060 and HMPREF9970_RS06625 and HMPREF9970_RS02255 and unknown gene and HMPREF9970_RS00960 and HMPREF9970_RS06590 and unknown gene and HMPREF9970_RS06620 and unknown gene and HMPREF9970_RS14190 and HMPREF9970_RS10435 and HMPREF9970_RS08150 and HMPREF9970_RS08195 and (HMPREF9970_RS06005 or HMPREF9970_RS12845) and HMPREF9970_RS02335 and HMPREF9970_RS06555 and unknown gene and HMPREF9970_RS06645 and unknown gene and HMPREF9970_RS06605 and HMPREF9970_RS06795 and HMPREF9970_RS14415 and HMPREF9970_RS02325 and HMPREF9970_RS06630 | -
RNA transcription | -> RNA transcription | cytoplasm | - | HMPREF9970_RS02290 and HMPREF9970_RS10925 and unknown genes and HMPREF9970_RS00440 and unknown gene and HMPREF9970_RS02730 and HMPREF9970_RS06495 and (HMPREF9970_RS02895 or HMPREF9970_RS03525) and HMPREF9970_RS03650 and unknown gene and HMPREF9970_RS03655 and HMPREF9970_RS06865 | -
Boundary reactions, cytoplasm, leaves the system: 4-Hydroxy-benzyl alcohol; 5-deoxyribose; Hydroquinone.
Boundary reactions, cytoplasm, both ways: 4,5-dihydroxy-2,3-pentanedione; Produced biomass; Peptidoglycan polymer (n-1 subunits).
Boundary reactions, extracellular, both ways: meso-2,6-Diaminoheptanedioate; 2-Dehydro-3-deoxy-D-gluconate; L-cysteate(1-); Acetate; Acetaldehyde; N-acetyl-D-glucosamine; Adenosylcobalamin; L-alanine; L-alanyl-L-aspartate; L-alanyl-L-glutamine; L-alanyl-L-glutamate; L-alanylglycine; L-alanyl-L-histidine; L-alanyl-L-leucine; L-alanyl-L-threonine; L-arabinose; Arbutin; Arsenobetaine; (R)-3-hydroxybutyrate; Biotin; Butyrate; butanesulfonate; calcium(2+); Cob(I)alamin; Cob(II)alamin; Cadmium; cellobiose; L-cysteinylglycine; Chloride; Carbon dioxide; Co2+; chromate; Cu2+; Dextrin; 2-deoxy-D-ribose; ethanesulfonate; Ethanol; Fe2+; Fe3+; Folate; Formate; D-Fructose; Fumarate; D-Galactose; galactitol; D-Glucosamine; D-glucose; L-glutamine; L-glutamate; Glycyl-L-asparagine; Glycyl-L-aspartate; glycine betaine; Glycerol 3-phosphate; Gly-Cys; Glycyl-L-glutamine; Glycyl-L-glutamate; Glycylleucine; Glycyl-L-methionine; Glycylphenylalanine; Glycylproline; Glycyl-L-tyrosine; proton; Water; Hydrogen sulfide; hexanesulfonate; Hg2+; L-histidine; Hypoxanthine; L-isoleucine; Indole; Isethionic acid; potassium; L-lactate; Lactose; L-leucine; Laminaribiose; laminarin (n=30 repeat units, beta -1,3 glc); Maltose; Maltohexaose; maltotriose; D-Mannose; mannotriose (beta-1,4); D-Methionine; L-methionine; L-methionyl-L-alanine; L-methionine-R-sulfoxide; L-Methionine Sulfoxide; magnesium; Mn2+; D-Mannitol; 3-(n-Morpholino)Propanesulfonic Acid; Menaquinone 7; methanesulfonate; Sodium; Ammonium; NMN; Nitrate; O2; octadecanoate (n-C18:0); Lead; L-phenylalanine; Protoheme; hydrogenphosphate; (R)-Pantothenate; L-proline; Putrescine; Ubiquinone-8; D-ribose; Riboflavin; Salicin; D-glucitol; L-serine; Siroheme; sulfate; Spermidine; Stachyose; Succinate; Sucrose; sulfoacetate; Taurine; Thiamin; Thymidine; Trehalose; L-tryptophan; L-tyrosine; Urea; L-valine; Xanthine; aldehydo-D-xylose; Zinc.

Subsystem: Exchange/demand reaction